Alanine, aspartate and glutamate metabolism - Mycobacterium seoulense
KEGG pathway mseo00250
Organism: Mycobacterium seoulense (Prokaryotes > Bacteria > Actinomycetota > Mycobacterium)
Projected from a reference pathway through KEGG orthologs, so not all of it need apply to this organism.
Class: Metabolism > Amino acid metabolism

GABA (gamma-Aminobutyrate) shunt (module M00027, complete in this genome):
1) L-Glutamate => 4-Aminobutanoate. L-Glutamate <=> 4-Aminobutanoate + CO2 (R00261, EC 4.1.1.15). Catalysed by glutamate decarboxylase: gadB (MSEO_49470).
2) 4-Aminobutanoate <=> Succinate semialdehyde. 4-Aminobutanoate + 2-Oxoglutarate <=> Succinate semialdehyde + L-Glutamate (R01648, EC 2.6.1.19). Catalysed by 4-aminobutyrate aminotransferase / (S)-3-amino-2-methylpropionate transaminase / 5-aminovalerate transaminase: gabT (MSEO_07800).
3) Succinate semialdehyde => Succinate. Succinate semialdehyde + NAD+ + H2O <=> Succinate + NADH + H+ (R00713, EC 1.2.1.16). Catalysed by succinate-semialdehyde dehydrogenase / glutarate-semialdehyde dehydrogenase: MSEO_16700, gabD2 (MSEO_12240), gabD1 (MSEO_43280). Alternatively: Succinate semialdehyde + NADP+ + H2O <=> Succinate + NADPH + H+ (R00714, EC 1.2.1.16, 1.2.1.79). Catalysed by succinate-semialdehyde dehydrogenase / glutarate-semialdehyde dehydrogenase: MSEO_16700, gabD2, gabD1.

Further reactions:
L-Glutamate <=> Ammonia + 2-Oxoglutarate. L-Glutamate + NAD+ + H2O <=> 2-Oxoglutarate + Ammonia + NADH + H+ (R00243, EC 1.4.1.2). Catalysed by glutamate dehydrogenase: gdh (MSEO_22890).
L-Glutamate <=> Ammonia + 2-Oxoglutarate. L-Glutamate + NADP+ + H2O <=> 2-Oxoglutarate + Ammonia + NADPH + H+ (R00248, EC 1.4.1.13). Catalysed by glutamate synthase (NADPH) large chain: gltB (MSEO_38590); glutamate synthase (NADPH) small chain: gltD (MSEO_38580).
L-Glutamine + 2-Oxoglutarate => L-Glutamate. 2 L-Glutamate + NADP+ <=> L-Glutamine + 2-Oxoglutarate + NADPH + H+ (R00114, EC 1.4.1.13). Catalysed by glutamate synthase (NADPH) large chain: gltB; glutamate synthase (NADPH) small chain: gltD.
L-Glutamate => L-Glutamine. ATP + L-Glutamate + Ammonia <=> ADP + Orthophosphate + L-Glutamine (R00253, EC 6.3.1.2). Catalysed by glutamine synthetase: glnA3 (MSEO_14700), glnA1 (MSEO_19090), glnA2 (MSEO_19140), glnN (MSEO_12320).
L-Glutamine => Ammonia + L-Glutamate. L-Glutamine + H2O <=> L-Glutamate + Ammonia (R00256, EC 3.5.1.2, 6.3.5.5). Catalysed by carbamoyl-phosphate synthase large subunit: carB (MSEO_08450); carbamoyl-phosphate synthase small subunit: carA (MSEO_08440); phosphoribosylformylglycinamidine synthase subunit PurQ / glutaminase: purQ (MSEO_33170).
L-Glutamine => Carbamoyl phosphate. 2 ATP + L-Glutamine + HCO3- + H2O <=> 2 ADP + Orthophosphate + L-Glutamate + Carbamoyl phosphate (R00575, EC 6.3.5.5). Catalysed by carbamoyl-phosphate synthase large subunit: carB; carbamoyl-phosphate synthase small subunit: carA.
L-Glutamine => D-Glucosamine 6-phosphate. L-Glutamine + D-Fructose 6-phosphate <=> L-Glutamate + D-Glucosamine 6-phosphate (R00768, EC 2.6.1.16). Catalysed by glutamine---fructose-6-phosphate transaminase (isomerizing): glmS (MSEO_49420).
L-Glutamine => 5-Phosphoribosylamine. 5-Phosphoribosylamine + Diphosphate + L-Glutamate <=> L-Glutamine + 5-Phospho-alpha-D-ribose 1-diphosphate + H2O (R01072, EC 2.4.2.14). Catalysed by amidophosphoribosyltransferase: purF (MSEO_32940).
(S)-1-Pyrroline-5-carboxylate <=> L-Glutamate. (S)-1-Pyrroline-5-carboxylate + NAD+ + 2 H2O <=> L-Glutamate + NADH + H+ (R00707, EC 1.2.1.88). Catalysed by 1-pyrroline-5-carboxylate dehydrogenase: rocA (MSEO_25900).
(S)-1-Pyrroline-5-carboxylate <=> L-Glutamate. (S)-1-Pyrroline-5-carboxylate + NADP+ + 2 H2O <=> L-Glutamate + NADPH + H+ (R00708, EC 1.2.1.88). Catalysed by 1-pyrroline-5-carboxylate dehydrogenase: rocA.
L-Alanine <=> Pyruvate. L-Alanine + 2-Oxoglutarate <=> Pyruvate + L-Glutamate (R00258, EC 2.6.1.2). Catalysed by alanine-synthesizing transaminase: aspC (MSEO_44600).
Pyruvate => L-Alanine. L-Alanine + NAD+ + H2O <=> Pyruvate + Ammonia + NADH + H+ (R00396, EC 1.4.1.1). Catalysed by alanine dehydrogenase: ald (MSEO_05590).
L-Aspartate => Oxaloacetate. L-Aspartate + H2O + Oxygen <=> Oxaloacetate + Ammonia + Hydrogen peroxide (R00357, EC 1.4.3.16). Catalysed by L-aspartate oxidase: nadB (MSEO_10720).
L-Asparagine => L-Aspartate. L-Asparagine + H2O <=> L-Aspartate + Ammonia (R00485, EC 3.5.1.1). Catalysed by L-asparaginase: ansA (MSEO_10190).
L-Aspartate <=> D-Aspartate (R00491, EC 5.1.1.13). Catalysed by aspartate racemase: MSEO_50300.
L-Aspartate <=> L-Asparagine. ATP + L-Aspartate + L-Glutamine + H2O <=> AMP + Diphosphate + L-Asparagine + L-Glutamate (R00578, EC 6.3.5.4). Catalysed by asparagine synthase (glutamine-hydrolysing): asnB_2 (MSEO_18860), asnB_1 (MSEO_12290).
L-Aspartate => N6-(1,2-Dicarboxyethyl)-AMP. GTP + IMP + L-Aspartate <=> GDP + Orthophosphate + N6-(1,2-Dicarboxyethyl)-AMP (R01135, EC 6.3.4.4). Catalysed by adenylosuccinate synthase: purA (MSEO_45080).
N6-(1,2-Dicarboxyethyl)-AMP => Fumarate. N6-(1,2-Dicarboxyethyl)-AMP <=> Fumarate + AMP (R01083, EC 4.3.2.2). Catalysed by adenylosuccinate lyase: purB (MSEO_33300).
L-Aspartate => N-Carbamoyl-L-aspartate. Carbamoyl phosphate + L-Aspartate <=> Orthophosphate + N-Carbamoyl-L-aspartate (R01397, EC 2.1.3.2). Catalysed by aspartate carbamoyltransferase catalytic subunit: pyrB (MSEO_08410).
L-Aspartate => N-(L-Arginino)succinate. ATP + L-Citrulline + L-Aspartate <=> AMP + Diphosphate + N-(L-Arginino)succinate (R01954, EC 6.3.4.5). Catalysed by argininosuccinate synthase: argG (MSEO_11460).
N-(L-Arginino)succinate => Fumarate. N-(L-Arginino)succinate <=> Fumarate + L-Arginine (R01086, EC 4.3.2.1). Catalysed by argininosuccinate lyase: argH (MSEO_11470).

Compounds on the reference map, across all species:
Ammonia; Pyruvate; L-Glutamate; 2-Oxoglutarate; Oxaloacetate; L-Alanine; Succinate; L-Aspartate; L-Glutamine; Fumarate; L-Asparagine; Citrate; Carbamoyl phosphate; Succinate semialdehyde; 4-Aminobutanoate; D-Glucosamine 6-phosphate; D-Aspartate; N-Carbamoyl-L-aspartate; 2-Oxoglutaramate; N-Acetyl-L-aspartate; 2-Oxosuccinamate; 5-Phosphoribosylamine; N-(L-Arginino)succinate; N6-(1,2-Dicarboxyethyl)-AMP; (S)-1-Pyrroline-5-carboxylate; N-Acetylaspartylglutamate; beta-Citryl-L-glutamate; N-Acetylaspartylglutamylglutamate

Modules complete in this genome:
GABA (gamma-Aminobutyrate) shunt (M00027)

Related pathways:
Glycolysis / Gluconeogenesis; Citrate cycle (TCA cycle); Arginine biosynthesis; Purine metabolism; Pyrimidine metabolism; Glycine, serine and threonine metabolism; Monobactam biosynthesis; Lysine biosynthesis; Arginine and proline metabolism; Histidine metabolism; beta-Alanine metabolism; Cyanoamino acid metabolism; D-Amino acid metabolism; Glutathione metabolism; Amino sugar and nucleotide sugar metabolism; Pyruvate metabolism; Glyoxylate and dicarboxylate metabolism; Butanoate metabolism; C5-Branched dibasic acid metabolism; Nicotinate and nicotinamide metabolism; Pantothenate and CoA biosynthesis; Porphyrin metabolism; Nitrogen metabolism
